16bestgem Desmarestia herbacea MALE: glucose and glucose-1-phosphate degradation
Organism: Desmarestia herbacea
3 reactions and 20 genes.

1. ATP:D-glucose 6-phosphotransferase
   D-glucopyranose + ATP -> D-glucopyranose 6-phosphate + ADP + H+  (cytosol)
   Genes: (D_herbacea_M_contig64_13695_1) or (D_herbacea_M_contig7_14202_1) or (D_herbacea_M_contig27_7281_1) or (D_herbacea_M_contig9_15674_1) or (D_herbacea_M_contig91_15819_1) or (D_herbacea_M_contig38_9712_1)

2. alpha-D-Glucose 1-phosphate 1,6-phosphomutase
   α-D-glucopyranose 1-phosphate <-> D-glucopyranose 6-phosphate  (cytosol)
   Genes: (D_herbacea_M_contig55_12660_1) or (D_herbacea_M_contig18_4218_1) or (D_herbacea_M_contig59_13141_1) or (D_herbacea_M_contig51_12095_1) or (D_herbacea_M_contig835_15271_1 and D_herbacea_M_contig102_455_1 and D_herbacea_M_contig503_12017_1) or (D_herbacea_M_contig587_13063_1)

3. D-Glucono-1,5-lactone lactonohydrolase
   D-glucono-1,5-lactone + H2O -> H+ + D-gluconate  (cytosol)
   Genes: (D_herbacea_M_contig96_16034_1) or (D_herbacea_M_contig33_8850_1) or (D_herbacea_M_contig78_14815_1) or (D_herbacea_M_contig45_11091_1) or (D_herbacea_M_contig180_4265_1 and D_herbacea_M_contig180_4264_1) or (D_herbacea_M_contig180_4264_1)